4 hydroxyphenylacetate catabolism in Altibacter lentus JL2010
Subsystem of EMBL GEMs Altibacter lentus JL2010, a genome-scale metabolic model of Altibacter lentus JL2010. It holds 7 reactions and 2 genes.
The model file names no subsystems; reactions are grouped by the subsystem or pathway that their identifiers have in BiGG, VMH, KEGG or MetaCyc, so a group may be only a fragment of its pathway.

1. 4 hydroxyphenylacetate 3 monooxygenase FADH2, EC 1.14.14.9
   Flavin adenine dinucleotide reduced + O2 + 4-Hydroxyphenylacetate -> Flavin adenine dinucleotide oxidized + H2O + 3-4-Dihydroxyphenylacetate  (cytosol)

2. 3 4 dihydroxyphenylacetate 2 3 dioxygenase, EC 1.13.11.15
   O2 + 3-4-Dihydroxyphenylacetate -> H+ + 2-Hydroxy-5-carboxymethylmuconate-Semialdehyde  (cytosol)

3. 4 carboxy 2 hydroxymuconate 6 semialdehyde dehydrogenase, EC 1.2.1.60
   H2O + Nicotinamide adenine dinucleotide + 2-Hydroxy-5-carboxymethylmuconate-Semialdehyde -> 2 H+ + Nicotinamide adenine dinucleotide - reduced + 5-Carboxymethyl-2-hydroxymuconate  (cytosol)
   Genes: WP_034261328.1

4. 5 carboxymethyl 2 hydroxymuconate delta isomerase, EC 5.3.3.10
   5-Carboxymethyl-2-hydroxymuconate -> 5-Carboxy-2-oxohept-3-enedioate  (cytosol)

5. 5 carboxy 2 oxohept 3 enedioate decarboxylation
   H+ + 5-Carboxy-2-oxohept-3-enedioate -> CO2 + 2-Hydroxyhepta-2-4-dienedioate  (cytosol)
   Genes: WP_034259024.1

6. 2hh24dd hydratase
   H2O + 2-Hydroxyhepta-2-4-dienedioate -> 4-Hydroxy-2-ketopimelate  (cytosol)

7. 4h2kpi Lyase, EC 4.1.2.52
   4-Hydroxy-2-ketopimelate -> Pyruvate + Succinic semialdehyde  (cytosol)